Organism: Vineibacter terrae. Proteins placed by automatic annotation (unreviewed entries).

Sub-pathway: XMP from IMP
Step 1 of 1: IMP dehydrogenase (EC 1.1.1.205). Genes: guaB (FHP25_12360, A0A5C8PNS9)
  IMP + NAD(+) + H2O = XMP + NADH + H(+) [RHEA:11708]

Pathway: XMP biosynthesis via de novo pathway (purine metabolism) in Vineibacter terrae.
